Organism: Utricularia gibba
Source: PlantRegMap
Method: promoter motif matches that lie in conserved elements or pass the FunTFBS conservation filter

Targets with a motif in a conserved element (7):
Scf00023.g3087, Scf00777.g21667, Scf00072.g6905, Scf00297.g14953, Scf00649.g20455, Scf00001.g377, Scf00130.g9886

Regulon: Scf00094.g8127 targets
